Organism: Geopseudomonas sagittaria. Proteins placed by automatic annotation (unreviewed entries).

Sub-pathway: acetoacetate from (S)-3-hydroxy-3-methylglutaryl-CoA
Step 1 of 1: hydroxymethylglutaryl-CoA lyase (EC 4.1.3.4). Genes: SAMN05216229_104144 (A0A1I5S350)
  (3S)-3-hydroxy-3-methylglutaryl-CoA = acetoacetate + acetyl-CoA [RHEA:24404]

Pathway: (S)-3-hydroxy-3-methylglutaryl-CoA degradation (metabolic intermediate metabolism) in Geopseudomonas sagittaria.
